Organism: Fusarium napiforme. Proteins placed by automatic annotation (unreviewed entries).

Other members. Genes: FNAPI_7304 (A0A8H5JA77)

Pathway: biotin biosynthesis (cofactor biosynthesis) in Fusarium napiforme.
